Organism: Aegilops tauschii
Source: MapMan bin assignment (PLAZA 5.0)

Genes assigned to this bin (1):
- AET5Gv21050200

MapMan bin: Protein biosynthesis > ribosome biogenesis > large ribosomal subunit (LSU) > LSU proteome > component RPL7
Identifier: 17.1.2.1.5
Parent bin: Protein biosynthesis > ribosome biogenesis > large ribosomal subunit (LSU) > LSU proteome
